UDP-N-acetyl-alpha-D-glucosamine biosynthesis in Nitratifractor salsuginis DSM 16511

Class: Nucleotide-sugar biosynthesis. Proteins placed by automatic annotation (unreviewed entries).

Sub-pathway: UDP-N-acetyl-alpha-D-glucosamine from N-acetyl-alpha-D-glucosamine 1-phosphate
Step 1 of 1: UDP-N-acetylglucosamine diphosphorylase (EC 2.7.7.23); glucosamine-1-phosphate N-acetyltransferase (EC 2.3.1.157). Genes: glmU (Nitsa_0886, E6X2T0)
  N-acetyl-alpha-D-glucosamine 1-phosphate + UTP + H(+) = UDP-N-acetyl-alpha-D-glucosamine + diphosphate [RHEA:13509]
  alpha-D-glucosamine 1-phosphate + acetyl-CoA = N-acetyl-alpha-D-glucosamine 1-phosphate + CoA + H(+) [RHEA:13725]
